Phospholipid metabolism in Mesorhizobium delmotii

Class: Lipid metabolism. Proteins placed by automatic annotation (unreviewed entries).

Member: acyl phosphate:glycerol-3-phosphate acyltransferase (EC 2.3.1.275). Genes: plsY (BQ8482_100117, A0A2P9A9W9)
  an acyl phosphate + sn-glycerol 3-phosphate = a 1-acyl-sn-glycero-3-phosphate + phosphate [RHEA:34075]
Member: phosphate acyltransferase (EC 2.3.1.274). Genes: plsX (BQ8482_120037, A0A2P9AFR1)
  a fatty acyl-[ACP] + phosphate = an acyl phosphate + holo-[ACP] [RHEA:42292]
